Pathway: Alanine, aspartate and glutamate metabolism - Candidatus Hepatoplasma scabrum
KEGG pathway hsg00250
Organism: Candidatus Hepatoplasma scabrum (Prokaryotes > Bacteria > Mycoplasmatota > Hepatoplasma)
The steps and any description are KEGG's general ones. This genome's genes are matched to them by orthology.
Class: Metabolism > Amino acid metabolism

Reactions
L-Aspartate => N6-(1,2-Dicarboxyethyl)-AMP. GTP + IMP + L-Aspartate <=> GDP + Orthophosphate + N6-(1,2-Dicarboxyethyl)-AMP (R01135, EC 6.3.4.4). Catalysed by adenylosuccinate synthase: purA (HPPSJP_1860).
N6-(1,2-Dicarboxyethyl)-AMP => Fumarate. N6-(1,2-Dicarboxyethyl)-AMP <=> Fumarate + AMP (R01083, EC 4.3.2.2). Catalysed by adenylosuccinate lyase: purB (HPPSJP_1850).
